Organism: Mus musculus (translated from human by orthology)

Regulation collected from pathway and interaction resources:
Signalling regulators without a cited paper, each activates [this gene product]: Calm1, Calm4, Calm5, Calml3 [Wang]
Signalling regulators without a cited paper, each inhibits [this gene product]: Pak1, Pak2, Pak3, Pak4, Pak5, Pak6 [Wang]

Target: Mylk3
Identifier: Q3UIZ8
Protein name: Myosin light chain kinase 3